Alpha-ribazole biosynthesis in Metapseudomonas lalkuanensis

Class: Nucleoside biosynthesis. Proteins placed by automatic annotation (unreviewed entries).

Sub-pathway: alpha-ribazole from 5,6-dimethylbenzimidazole
Step 1 of 2: nicotinate-nucleotide--dimethylbenzimidazole phosphoribosyltransferase (EC 2.4.2.21). Genes: cobT (FXN65_19535, A0A5J6QRY7)
  5,6-dimethylbenzimidazole + nicotinate beta-D-ribonucleotide = alpha-ribazole 5'-phosphate + nicotinate + H(+) [RHEA:11196]
